Cysteine Metabolism in Flavobacterium granuli DSM 19729
Subsystem of EMBL GEMs Flavobacterium granuli DSM 19729, a genome-scale metabolic model of Flavobacterium granuli DSM 19729. It holds 10 reactions and 19 genes.
The model file names no subsystems; reactions are grouped by the subsystem or pathway that their identifiers have in BiGG, VMH, KEGG or MetaCyc, so a group may be only a fragment of its pathway.

reaction | equation | compartment | EC | gene rule | PMID
Alanyl aminopeptidase (cys-gly) | Cys-Gly + H2O -> L-Cysteine + Glycine | cytosol | 3.4.13.18 | WP_072938111.1 or WP_072938328.1 or WP_072943084.1 or WP_072944636.1 or WP_072945765.1 or WP_072945881.1 | -
Cysteine Desulfhydrase | L-Cysteine + H2O -> Hydrogen sulfide + Ammonium + Pyruvate | cytosol | 4.4.1.8 | WP_072940746.1 or WP_072942753.1 or WP_072943691.1 | -
Cysteine synthase | O-Acetyl-L-serine + Hydrogen sulfide -> Acetate + L-Cysteine + H+ | cytosol | 2.5.1.65 | WP_072938023.1 or WP_072938140.1 | -
Cysteine desulfurase | L-Cysteine -> L-Alanine + Sulfur | cytosol | - | WP_072938111.1 | -
Cysteine transaminase | 2-Oxoglutarate + L-Cysteine <-> L-Glutamate + Mercaptopyruvate | cytosol | 2.6.1.3 | WP_072943745.1 | -
Sulfate adenyltransferase | ATP + GTP + H2O + Sulfate -> Adenosine 5'-phosphosulfate + GDP + Phosphate + Diphosphate | cytosol | 2.7.7.4 | WP_072944417.1 or (WP_072943699.1 and WP_072943701.1) | -
Adenylyl-sulfate kinase | Adenosine 5'-phosphosulfate + ATP -> ADP + H+ + 3'-Phosphoadenylyl sulfate | cytosol | 2.7.1.25 | WP_072945352.1 or (WP_072943699.1 and WP_072943701.1) | -
Phosphoadenylyl-sulfate reductase (thioredoxin) | 3'-Phosphoadenylyl sulfate + Reduced thioredoxin -> 2 H+ + Adenosine 3',5'-bisphosphate + Sulfite + Oxidized thioredoxin | cytosol | 1.8.4.8 | WP_072945763.1 | -
3',5'-bisphosphate nucleotidase | H2O + Adenosine 3',5'-bisphosphate -> AMP + Phosphate | cytosol | 3.1.3.7 | WP_072943596.1 | -
Serine O-acetyltransferase | Acetyl-CoA + L-Serine <-> O-Acetyl-L-serine + Coenzyme A | cytosol | 2.3.1.30 | WP_072938137.1 | -

Genes: WP_072945352.1, WP_072943699.1, WP_072943701.1, WP_072938111.1, WP_072938328.1, WP_072943084.1, WP_072944636.1, WP_072945765.1, WP_072945881.1, WP_072943596.1, WP_072940746.1, WP_072942753.1, WP_072943691.1, WP_072938023.1, WP_072938140.1, WP_072943745.1, WP_072945763.1, WP_072944417.1, WP_072938137.1